Arginine biosynthesis - Mus musculus (house mouse)
KEGG pathway mmu00220
Organism: Mus musculus (house mouse) (Eukaryotes > Animals > Mammals > Rodents)
Class: Metabolism > Amino acid metabolism

Urea cycle (module M00029, complete in this genome)
(1) Ammonia => Carbamoyl phosphate. 2 ATP + Ammonia + CO2 + H2O <=> 2 ADP + Orthophosphate + Carbamoyl phosphate (R00149, EC 6.3.4.16). Catalysed by carbamoyl-phosphate synthase (ammonia): Cps1 (227231).
(2) Carbamoyl phosphate + L-Ornithine => L-Citrulline. Carbamoyl phosphate + L-Ornithine <=> Orthophosphate + L-Citrulline (R01398, EC 2.1.3.3). Catalysed by ornithine carbamoyltransferase: Otc (18416).
(3) L-Citrulline + L-Aspartate => N-(L-Arginino)succinate. ATP + L-Citrulline + L-Aspartate <=> AMP + Diphosphate + N-(L-Arginino)succinate (R01954, EC 6.3.4.5). Catalysed by argininosuccinate synthase: Ass1 (11898).
(4) N-(L-Arginino)succinate => L-Arginine + Fumarate. N-(L-Arginino)succinate <=> Fumarate + L-Arginine (R01086, EC 4.3.2.1). Catalysed by argininosuccinate lyase: Asl (109900).
(5) L-Arginine => L-Ornithine + Urea. L-Arginine + H2O <=> L-Ornithine + Urea (R00551, EC 3.5.3.1). Catalysed by arginase: Arg1 (11846), Arg2 (11847).

Ornithine-ammonia cycle (module M00978, partly present)
(1) Ammonia => L-Glutamine. ATP + L-Glutamate + Ammonia <=> ADP + Orthophosphate + L-Glutamine (R00253, EC 6.3.1.2). Catalysed by glutamine synthetase: Glul (14645).
(2) L-Glutamine => Carbamoyl phosphate. 2 ATP + L-Glutamine + HCO3- + H2O <=> 2 ADP + Orthophosphate + L-Glutamate + Carbamoyl phosphate (R00575, EC 6.3.5.5). Catalysed by carbamoyl-phosphate synthase / aspartate carbamoyltransferase / dihydroorotase: Cad (69719).
(3) Carbamoyl phosphate => L-Citrulline. Reaction R01398 (Otc), as in step 2 of module M00029.
(4) L-Citrulline => N-(L-Arginino)succinate. Reaction R01954 (Ass1), as in step 3 of module M00029.
(5) N-(L-Arginino)succinate => L-Arginine. Reaction R01086 (Asl), as in step 4 of module M00029.
(6) L-Arginine => CO2 + Ammonia. Reaction R13308. No gene is listed for this step.

Further reactions
L-Glutamate => N-Acetyl-L-glutamate. Acetyl-CoA + L-Glutamate <=> CoA + N-Acetyl-L-glutamate (R00259, EC 2.3.1.1). Catalysed by N-acetylglutamate synthase: Nags (217214).
N-Acetylornithine => L-Ornithine. N-Acetylornithine + H2O <=> Acetate + L-Ornithine (R00669, EC 3.5.1.14). Catalysed by aminoacylase: Acy1 (109652).
L-Glutamate <=> Ammonia. L-Glutamate + NAD+ + H2O <=> 2-Oxoglutarate + Ammonia + NADH + H+ (R00243, EC 1.4.1.3). Catalysed by glutamate dehydrogenase (NAD(P)+): Glud1 (14661).
L-Glutamate <=> Ammonia. L-Glutamate + NADP+ + H2O <=> 2-Oxoglutarate + Ammonia + NADPH + H+ (R00248, EC 1.4.1.3). Catalysed by glutamate dehydrogenase (NAD(P)+): Glud1.
L-Arginine <=> L-Citrulline. 2 L-Arginine + 4 Oxygen + 3 NADPH + 3 H+ <=> 2 Nitric oxide + 2 L-Citrulline + 3 NADP+ + 4 H2O (R00557, EC 1.14.13.39). Catalysed by nitric-oxide synthase, brain: Nos1 (18125); nitric-oxide synthase, inducible: Nos2 (18126); nitric-oxide synthase, endothelial: Nos3 (18127).
L-Glutamine => Ammonia. L-Glutamine + H2O <=> L-Glutamate + Ammonia (R00256, EC 3.5.1.2, 6.3.5.5). Catalysed by glutaminase: Gls (14660), Gls2 (216456); carbamoyl-phosphate synthase / aspartate carbamoyltransferase / dihydroorotase: Cad.
2-Oxoglutarate => L-Glutamate. L-Alanine + 2-Oxoglutarate <=> Pyruvate + L-Glutamate (R00258, EC 2.6.1.2). Catalysed by alanine transaminase: Gpt2 (108682), Gpt (76282).
2-Oxoglutarate => L-Glutamate. L-Aspartate + 2-Oxoglutarate <=> Oxaloacetate + L-Glutamate (R00355, EC 2.6.1.1). Catalysed by aspartate aminotransferase, cytoplasmic: Got1 (14718), Got1l1 (76615); aspartate aminotransferase, mitochondrial: Got2 (14719).

Compounds on the reference map, across all species
CO2; Ammonia; L-Glutamate; 2-Oxoglutarate; L-Aspartate; L-Arginine; L-Glutamine; L-Ornithine; Urea; Fumarate; Carbamoyl phosphate; HCO3-; L-Citrulline; N-Acetylornithine; N-Acetyl-L-glutamate; Urea-1-carboxylate; N-Acetyl-L-glutamate 5-semialdehyde; N-(L-Arginino)succinate; N-Acetyl-L-glutamate 5-phosphate; N-Acetyl-L-citrulline; LysW-L-glutamate; LysW-L-glutamyl 5-phosphate; LysW-L-glutamate 5-semialdehyde; LysW-L-ornithine

Modules complete in this genome
Urea cycle (M00029)
Arginine biosynthesis, ornithine => arginine (M00844)

Related pathways
Citrate cycle (TCA cycle); Pyrimidine metabolism; Alanine, aspartate and glutamate metabolism; Arginine and proline metabolism; D-Amino acid metabolism; Nitrogen metabolism
